GMP biosynthesis via salvage pathway in Tritonibacter litoralis

Class: Purine metabolism. Proteins placed by automatic annotation (unreviewed entries).

Sub-pathway: GMP from guanine
Step 1 of 1: hypoxanthine phosphoribosyltransferase (EC 2.4.2.8); xanthine phosphoribosyltransferase (EC 2.4.2.22). Genes: gpt (GFB49_01095, A0A843YCI5)
  IMP + diphosphate = hypoxanthine + 5-phospho-alpha-D-ribose 1-diphosphate [RHEA:17973]
  GMP + diphosphate = guanine + 5-phospho-alpha-D-ribose 1-diphosphate [RHEA:25424]
  XMP + diphosphate = xanthine + 5-phospho-alpha-D-ribose 1-diphosphate [RHEA:10800]
